Glyoxylate cycle in Amycolatopsis camponoti

Class: Carbohydrate metabolism. Proteins placed by automatic annotation (unreviewed entries).

Sub-pathway: (S)-malate from isocitrate
Step 2 of 2: malate synthase (EC 2.3.3.9). Genes: AA23TX_05141 (A0A6I8LSP6), AA23TX_04857 (A0A6I8LWF5)
  glyoxylate + acetyl-CoA + H2O = (S)-malate + CoA + H(+) [RHEA:18181]
